EMBL GEMs Isosphaera pallida ATCC 43644: Fatty Acid Metabolism
Organism: Isosphaera pallida ATCC 43644
3 reactions.
The model file names no subsystems; reactions are grouped by the subsystem or pathway that their identifiers have in BiGG, VMH, KEGG or MetaCyc, so a group may be only a fragment of its pathway.

reaction | equation | compartment | EC | gene rule | PMID
FAO11 | ATP + 8 CoA + 6 FAD + 7 H2O + Hexadecenoate (n-C16:1) + 7 NAD+ -> 8 Acetyl-CoA + AMP + 6 FADH2 + 7 H+ + 7 NADH + Diphosphate | cytosol | - | - | -
PLIPA1E180 | H2O + Phosphatidylethanolamine (dioctadecanoyl, n-C18:0) -> 2-Acyl-sn-glycero-3-phosphoethanolamine (n-C18:0) + H+ + Octadecanoate (n-C18:0) | cytosol | 3.1.1.32 | - | -
FAS200 | 3 H+ + Malonyl-CoA + 2 NADPH + Octadecanoate (n-C18:0) -> CO2 + CoA + H2O + 2 NADP+ + Arachidic acid | cytosol | - | - | -